A KEGG organism pathway
Organism: Brettanomyces bruxellensis (Eukaryotes > Fungi > Ascomycetes > Pichiomycetes)
Derived from the reference map by orthology, which does not show that the pathway is active here.

[Interactions and regulation (reference wiring, genes placed by orthology)]
* BRETT_001784 [RAD50] binds BRETT_004183 [MRE11].

[Genes]
* BRETT_001784: uncharacterized protein [K10866; EC 3.6.-.-]
* BRETT_004183: uncharacterized protein [K10865]
* BRETT_002025: uncharacterized protein [K04728; EC 2.7.11.1]
* BRETT_002970: uncharacterized protein [K10881]
* BRETT_003572: uncharacterized protein [K10958]
* BRETT_002885: uncharacterized protein [K10739]
* BRETT_002511: uncharacterized protein [K10740]
* RHP51 (BRETT_002863): RecA recombinase Rhp51 [K04482]
* BRETT_000577: uncharacterized protein [K10873]
* BRETT_000558: uncharacterized protein [K10959]
* BRETT_002156: uncharacterized protein [K10875; EC 5.6.2.-]
* BRETT_003482: uncharacterized protein [K10877; EC 5.6.2.-]
* POL3 (BRETT_002720): DNA-directed DNA polymerase delta [K02327; EC 2.7.7.7]
* BRETT_004939: uncharacterized protein [K02328]
* BRETT_005331: uncharacterized protein [K03504]
* BRETT_000832: uncharacterized protein [K03165; EC 5.6.2.1]
* BRETT_000964: uncharacterized protein [K08991; EC 3.1.22.-]
* BRETT_003030: uncharacterized protein [K10882; EC 3.1.22.-]

Name of this pathway: Homologous recombination - Brettanomyces bruxellensis
KEGG pathway bbrx03440
Class: Genetic Information Processing > Replication and repair

Homologous recombination (HR) is essential for the accurate repair of DNA double-strand breaks (DSBs), potentially lethal lesions. HR takes place in the late S-G2 phase of the cell cycle and involves the generation of a single-stranded region of DNA, followed by strand invasion, formation of a Holliday junction, DNA synthesis using the intact strand as a template, branch migration and resolution. It is investigated that RecA/Rad51 family proteins play a central role. The breast cancer susceptibility protein Brca2 and the RecQ helicase BLM (Bloom syndrome mutated) are tumor suppressors that maintain genome integrity, at least in part, through HR.
